Phosphatidylethanolamine biosynthesis in Kingella denitrificans ATCC 33394

Class: Phospholipid metabolism. Proteins placed by automatic annotation (unreviewed entries).

Sub-pathway: phosphatidylethanolamine from CDP-diacylglycerol
Step 2 of 2: phosphatidylserine decarboxylase (EC 4.1.1.65). Genes: psd (HMPREF9098_0459, F0EX81)
  a 1,2-diacyl-sn-glycero-3-phospho-L-serine + H(+) = a 1,2-diacyl-sn-glycero-3-phosphoethanolamine + CO2 [RHEA:20828]
